Pathway: Streptomycin biosynthesis - Salimicrobium sp. PL1-032A
KEGG pathway sapl00521
Organism: Salimicrobium sp. PL1-032A (Prokaryotes > Bacteria > Bacilli > Salimicrobium)
Derived from the reference map by orthology, which does not show that the pathway is active here.
Only part of this genome's gene assignments is listed here.
Class: Metabolism > Biosynthesis of other secondary metabolites

Streptomycin is an aminocyclitol-aminoglycoside antibiotic produced by Streptomyces griseus. Streptomycin consists of aminocyclitol (streptidine), 6-deoxyhexose (streptose), and N-methyl-L-glucosamine moieties, which are formed by independent biosynthetic pathways. All of the moieties are derived from D-glucose. The streptidine moiety is synthesized via myo-inositol, which is then oxidized at C-1 and transaminated to give scyllo-inosamine. After phosphorylation, the compound is transamidinated by arginine. The same procedure is repeated at the C-3 position. The streptose moiety is made from D-glucose via a dTDP-glucose pathway. The exact biosynthetic route for the N-methyl-L-glucosamine moiety is unknown, though the biosynthetic gene cluster have been proposed.

Reactions:
- D-Glucose => D-Glucose 6-phosphate. ATP + D-Glucose <=> ADP + D-Glucose 6-phosphate (R00299, EC 2.7.1.2). Catalysed by glucokinase: U0355_03670, U0355_06450.
